EMBL GEMs Nocardiopsis sinuspersici UTMC102: Purine metabolism
Organism: Nocardiopsis sinuspersici UTMC102
3 reactions and 3 genes.
The model file names no subsystems; reactions are grouped by the subsystem or pathway that their identifiers have in BiGG, VMH, KEGG or MetaCyc, so a group may be only a fragment of its pathway.

reaction | equation | compartment | EC | gene rule | PMID
ALLTNt2r: Allantoin transport in via proton symport | Allantoin [extracellular space] + H+ [extracellular space] <=> Allantoin [cytosol] + H+ [cytosol] | several | - | WP_077693198.1 | -
GNNUC: Gnnuc | Guanosine + H2O => Guanine + D-Ribose | cytosol | 3.2.2.8 | WP_077692248.1 | -
NDPK9: Nucleoside diphosphate kinase  ATPIDP | ATP + IDP => ADP + ITP | cytosol | 2.7.4.6 | WP_077691449.1 | -